# Cationic antimicrobial peptide (CAMP) resistance - Aquisalimonas sp. 2447
KEGG pathway nax01503
Organism: Aquisalimonas sp. 2447 (Prokaryotes > Bacteria > other Gammaproteobacteria > Aquisalimonas)
Derived from the reference map by orthology, which does not show that the pathway is active here.
Class: Human Diseases > Drug resistance: antimicrobial

[Interactions and regulation (reference wiring, genes placed by orthology)]
- C18G peptide activates HC341_03090 [phoQ].
- HC341_03090 [phoQ] activates HC341_03095 [phoP].
- HC341_00950 [acrA] group (HC341_00950 [acrA], HC341_02670 [acrA], HC341_03980 [acrA], HC341_14710 [acrA]) binds HC341_02675 [acrB]/HC341_12740 [acrB].
- The complex of HC341_00950 [acrA] group + HC341_02675 [acrB]/HC341_12740 [acrB] binds HC341_03330 [tolC]/HC341_11910 [tolC]/HC341_13960 [tolC].
- lpxA activates KDO2-lipid A.

[Genes]
- HC341_03090: histidine kinase [K07637; EC 2.7.13.3]
- HC341_03095: response regulator transcription factor [K07660]
- HC341_12900: AMIN domain-containing protein [K01448; EC 3.5.1.28]
- HC341_09725: DegQ family serine endoprotease [K04771; EC 3.4.21.107]
- HC341_18560: thiol:disulfide interchange protein DsbA/DsbL [K03673; EC 1.8.4.15]
- HC341_04975: peptidyl-prolyl cis-trans isomerase [K03767; EC 5.2.1.8]
- HC341_00950: efflux RND transporter periplasmic adaptor subunit [K03585]
- HC341_02670: efflux RND transporter periplasmic adaptor subunit [K03585]
- HC341_03980: efflux RND transporter periplasmic adaptor subunit [K03585]
- HC341_14710: efflux RND transporter periplasmic adaptor subunit [K03585]
- HC341_02675: efflux RND transporter permease subunit [K18138]
- HC341_12740: multidrug efflux RND transporter permease subunit [K18138]
- HC341_03330: TolC family protein [K12340]
- HC341_11910: TolC family outer membrane protein [K12340]
- HC341_13960: TolC family outer membrane protein [K12340]
- lpxA (HC341_10420): acyl-ACP--UDP-N-acetylglucosamine O-acyltransferase [K00677; EC 2.3.1.129]
- lpxA (HC341_10445): acyl-ACP--UDP-N-acetylglucosamine O-acyltransferase [K00677; EC 2.3.1.129]
